EMBL GEMs Mycoplasma cricetuli ATCC 35279: Glycerophospholipid metabolism
Organism: Mycoplasma cricetuli ATCC 35279
54 reactions and 7 genes.
The model file names no subsystems; reactions are grouped by the subsystem or pathway that their identifiers have in BiGG, VMH, KEGG or MetaCyc, so a group may be only a fragment of its pathway.

1. 2-acyl-glycerophospho-ethanolamine acyltransferase (n-C14:1) (2AGPEAT141)
   2-Acyl-sn-glycero-3-phosphoethanolamine (n-C14:1) + ATP + Tetradecenoate (n-C14:1) → AMP + Phosphatidylethanolamine (ditetradec-7-enoyl, n-C14:1) + Diphosphate  (cytosol)

2. 2-acyl-glycerophospho-glycerol acyltransferase (n-C14:1) (2AGPGAT141)
   2-Acyl-sn-glycero-3-phosphoglycerol (n-C14:1) + ATP + Tetradecenoate (n-C14:1) → AMP + Phosphatidylglycerol (ditetradec-7-enoyl, n-C14:1) + Diphosphate  (cytosol)

3. Lysophospholipase L2 (2-acylglycerophosphotidate, n-C18:1) (LPLIPAL2A181)
   2-octadec-11-enoyl-sn-glycerol 3-phosphate + H2O → Glycerol 3-phosphate + 2 H+ + Octadecenoate (n-C18:1)  (cytosol)

4. Glycerol-3-phosphate acyltransferase (C12:0) (G3PAT120), EC 2.3.1.15
   Dodecanoyl-ACP (n-C12:0ACP) + Glycerol 3-phosphate → 1-dodecanoyl-sn-glycerol 3-phosphate + Acyl carrier protein  (cytosol)
   Genes: WP_025755218.1

5. 1-tetradecanoyl-sn-glycerol 3-phosphate O-acyltransferase (n-C12:0) (AGPAT120), EC 2.3.1.51
   1-dodecanoyl-sn-glycerol 3-phosphate + Dodecanoyl-ACP (n-C12:0ACP) → Acyl carrier protein + 1,2-didodecanoyl-sn-glycerol 3-phosphate  (cytosol)
   Genes: WP_036431582.1

6. CDP-diacylglycerol synthetase (n-C12:0) (DASYN120), EC 2.7.7.41
   CTP + H+ + 1,2-didodecanoyl-sn-glycerol 3-phosphate → CDP-1,2-didodecanoylglycerol + Diphosphate  (cytosol)
   Genes: WP_025755234.1 or WP_025755429.1

7. Phosphatidylserine syntase (n-C12:0) (PSSA120), EC 2.7.8.8
   CDP-1,2-didodecanoylglycerol + L-Serine → CMP + H+ + Phosphatidylserine (didodecanoyl, n-C12:0)  (cytosol)

8. Phosphatidylserine decarboxylase (n-C12:0) (PSD120), EC 4.1.1.65
   H+ + Phosphatidylserine (didodecanoyl, n-C12:0) → CO2 + Phosphatidylethanolamine (didodecanoyl, n-C12:0)  (cytosol)

9. Glycerol-3-phosphate acyltransferase (C14:0) (G3PAT140), EC 2.3.1.15
   Glycerol 3-phosphate + Myristoyl-ACP (n-C14:0ACP) → 1-tetradecanoyl-sn-glycerol 3-phosphate + Acyl carrier protein  (cytosol)
   Genes: WP_025755218.1

10. 1-tetradecanoyl-sn-glycerol 3-phosphate O-acyltransferase (n-C14:0) (AGPAT140), EC 2.3.1.51
   1-tetradecanoyl-sn-glycerol 3-phosphate + Myristoyl-ACP (n-C14:0ACP) → Acyl carrier protein + 1,2-ditetradecanoyl-sn-glycerol 3-phosphate  (cytosol)
   Genes: WP_036431582.1

11. CDP-diacylglycerol synthetase (n-C14:0) (DASYN140), EC 2.7.7.41
   CTP + H+ + 1,2-ditetradecanoyl-sn-glycerol 3-phosphate → CDP-1,2-ditetradecanoylglycerol + Diphosphate  (cytosol)
   Genes: WP_025755234.1 or WP_025755429.1

12. CDP-Diacylglycerol pyrophostatase (n-C14:0) (CDAPPA140), EC 3.6.1.26
   CDP-1,2-ditetradecanoylglycerol + H2O → CMP + 2 H+ + 1,2-ditetradecanoyl-sn-glycerol 3-phosphate  (cytosol)

13. Phosphatidylserine syntase (n-C14:0) (PSSA140)
   CDP-1,2-ditetradecanoylglycerol + L-Serine → CMP + H+ + Phosphatidylserine (ditetradecanoyl, n-C14:0)  (cytosol)

14. Phosphatidylserine decarboxylase (n-C14:0) (PSD140)
   H+ + Phosphatidylserine (ditetradecanoyl, n-C14:0) → CO2 + Phosphatidylethanolamine (ditetradecanoyl, n-C14:0)  (cytosol)

15. Glycerol-3-phosphate acyltransferase (C16:0) (G3PAT160), EC 2.3.1.15
   Glycerol 3-phosphate + Palmitoyl-ACP (n-C16:0ACP) → 1-hexadecanoyl-sn-glycerol 3-phosphate + Acyl carrier protein  (cytosol)
   Genes: WP_025755218.1 or WP_036431587.1

16. 1-hexadecanoyl-sn-glycerol 3-phosphate O-acyltransferase (n-C16:0) (AGPAT160), EC 2.3.1.51
   1-hexadecanoyl-sn-glycerol 3-phosphate + Palmitoyl-ACP (n-C16:0ACP) → Acyl carrier protein + 1,2-dihexadecanoyl-sn-glycerol 3-phosphate  (cytosol)
   Genes: WP_036431582.1

17. CDP-diacylglycerol synthetase (n-C16:0) (DASYN160), EC 2.7.7.41
   CTP + H+ + 1,2-dihexadecanoyl-sn-glycerol 3-phosphate → CDP-1,2-dihexadecanoylglycerol + Diphosphate  (cytosol)
   Genes: WP_025755234.1 or WP_025755429.1

18. CDP-Diacylglycerol pyrophostatase (n-C16:0) (CDAPPA160), EC 3.6.1.26
   CDP-1,2-dihexadecanoylglycerol + H2O → CMP + 2 H+ + 1,2-dihexadecanoyl-sn-glycerol 3-phosphate  (cytosol)

19. Phosphatidylserine syntase (n-C16:0) (PSSA160), EC 2.7.8.8
   CDP-1,2-dihexadecanoylglycerol + L-Serine → CMP + H+ + Phosphatidylserine (dihexadecanoyl, n-C16:0)  (cytosol)

20. Phosphatidylserine decarboxylase (n-C16:0) (PSD160), EC 4.1.1.65
   H+ + Phosphatidylserine (dihexadecanoyl, n-C16:0) → CO2 + Phosphatidylethanolamine (dihexadecanoyl, n-C16:0)  (cytosol)

21. Glycerol-3-phosphate acyltransferase (C16:1) (G3PAT161), EC 2.3.1.15
   Glycerol 3-phosphate + Cis-hexadec-9-enoyl-[acyl-carrier protein] (n-C16:1) → 1-hexadec-9-enoyl-sn-glycerol 3-phosphate + Acyl carrier protein  (cytosol)
   Genes: WP_025755218.1 or WP_036431587.1

22. 1-hexadec-7-enoyl-sn-glycerol 3-phosphate O-acyltransferase (n-C16:1) (AGPAT161), EC 2.3.1.51
   1-hexadec-9-enoyl-sn-glycerol 3-phosphate + Cis-hexadec-9-enoyl-[acyl-carrier protein] (n-C16:1) → Acyl carrier protein + 1,2-dihexadec-9-enoyl-sn-glycerol 3-phosphate  (cytosol)
   Genes: WP_036431582.1

23. CDP-diacylglycerol synthetase (n-C16:1) (DASYN161), EC 2.7.7.41
   CTP + H+ + 1,2-dihexadec-9-enoyl-sn-glycerol 3-phosphate → CDP-1,2-dihexadec-9-enoylglycerol + Diphosphate  (cytosol)
   Genes: WP_025755234.1 or WP_025755429.1

24. CDP-Diacylglycerol pyrophostatase (n-C16:1) (CDAPPA161), EC 3.6.1.26
   CDP-1,2-dihexadec-9-enoylglycerol + H2O → CMP + 2 H+ + 1,2-dihexadec-9-enoyl-sn-glycerol 3-phosphate  (cytosol)

25. Phosphatidylglycerol synthase (n-C16:1) (PGSA161), EC 2.7.8.5
   CDP-1,2-dihexadec-9-enoylglycerol + Glycerol 3-phosphate → CMP + H+ + Phosphatidylglycerophosphate (dihexadec-9-enoyl, n-C16:1)  (cytosol)

26. Glycerol-3-phosphate acyltransferase (C18:0) (G3PAT180), EC 2.3.1.15
   Glycerol 3-phosphate + Octadecanoyl-ACP (n-C18:0ACP) → 1-octadecanoyl-sn-glycerol 3-phosphate + Acyl carrier protein  (cytosol)
   Genes: WP_025755218.1 or WP_036431587.1

27. 1-octadecanoyl-sn-glycerol 3-phosphate O-acyltransferase (n-C18:0) (AGPAT180), EC 2.3.1.51
   1-octadecanoyl-sn-glycerol 3-phosphate + Octadecanoyl-ACP (n-C18:0ACP) → Acyl carrier protein + 1,2-dioctadecanoyl-sn-glycerol 3-phosphate  (cytosol)
   Genes: WP_036431582.1

28. CDP-diacylglycerol synthetase (n-C18:0) (DASYN180), EC 2.7.7.41
   CTP + H+ + 1,2-dioctadecanoyl-sn-glycerol 3-phosphate → CDP-1,2-dioctadecanoylglycerol + Diphosphate  (cytosol)
   Genes: WP_025755234.1 or WP_025755429.1

29. Phosphatidylserine syntase (n-C18:0) (PSSA180), EC 2.7.8.8
   CDP-1,2-dioctadecanoylglycerol + L-Serine → CMP + H+ + Phosphatidylserine (dioctadecanoyl, n-C18:0)  (cytosol)

30. Phosphatidylserine decarboxylase (n-C18:0) (PSD180), EC 4.1.1.65
   H+ + Phosphatidylserine (dioctadecanoyl, n-C18:0) → CO2 + Phosphatidylethanolamine (dioctadecanoyl, n-C18:0)  (cytosol)

31. Glycerol-3-phosphate acyltransferase (C18:1) (G3PAT181), EC 2.3.1.15
   Glycerol 3-phosphate + Cis-octadec-11-enoyl-[acyl-carrier protein] (n-C18:1) → 1-octadec-11-enoyl-sn-glycerol 3-phosphate + Acyl carrier protein  (cytosol)
   Genes: WP_025755218.1 or WP_036431587.1

32. 1-octadec-7-enoyl-sn-glycerol 3-phosphate O-acyltransferase (n-C18:1) (AGPAT181), EC 2.3.1.51
   1-octadec-11-enoyl-sn-glycerol 3-phosphate + Cis-octadec-11-enoyl-[acyl-carrier protein] (n-C18:1) → Acyl carrier protein + 1,2-dioctadec-11-enoyl-sn-glycerol 3-phosphate  (cytosol)
   Genes: WP_036431582.1

33. CDP-diacylglycerol synthetase (n-C18:1) (DASYN181), EC 2.7.7.41
   CTP + H+ + 1,2-dioctadec-11-enoyl-sn-glycerol 3-phosphate → CDP-1,2-dioctadec-11-enoylglycerol + Diphosphate  (cytosol)
   Genes: WP_025755234.1 or WP_025755429.1

34. CDP-Diacylglycerol pyrophostatase (n-C18:1) (CDAPPA181), EC 3.6.1.26
   CDP-1,2-dioctadec-11-enoylglycerol + H2O → CMP + 2 H+ + 1,2-dioctadec-11-enoyl-sn-glycerol 3-phosphate  (cytosol)

35. Glycerol-3-phosphate dehydrogenase (NAD) (G3PD1), EC 1.1.1.94
   Glycerol 3-phosphate + NAD+ ⇌ Dihydroxyacetone phosphate + H+ + NADH  (cytosol)
   Genes: WP_025755607.1

36. Lysophospholipase L2 (2-acylglycerophosphoethanolamine, n-C12:0) (LPLIPAL2E120)
   2-Acyl-sn-glycero-3-phosphoethanolamine (n-C12:0) + H2O → Dodecanoate (n-C12:0) + Sn-Glycero-3-phosphoethanolamine + H+  (cytosol)

37. Glycerophosphodiester phosphodiesterase (Glycerophosphoethanolamine) (GPDDA2), EC 3.1.4.46
   Sn-Glycero-3-phosphoethanolamine + H2O → Ethanolamine + Glycerol 3-phosphate + H+  (cytosol)
   Genes: WP_025755150.1

38. Lysophospholipase L2 (2-acylglycerophosphoethanolamine, n-C14:0) (LPLIPAL2E140)
   2-Acyl-sn-glycero-3-phosphoethanolamine (n-C14:0) + H2O → Sn-Glycero-3-phosphoethanolamine + H+ + Tetradecanoate (n-C14:0)  (cytosol)

39. Lysophospholipase L2 (2-acylglycerophosphoethanolamine, n-C16:0) (LPLIPAL2E160), EC 3.1.1.5
   2-Acyl-sn-glycero-3-phosphoethanolamine (n-C16:0) + H2O → Sn-Glycero-3-phosphoethanolamine + H+ + Hexadecanoate (n-C16:0)  (cytosol)

40. Lysophospholipase L2 (2-acylglycerophosphoethanolamine, n-C18:0) (LPLIPAL2E180), EC 3.1.1.5
   2-Acyl-sn-glycero-3-phosphoethanolamine (n-C18:0) + H2O → Sn-Glycero-3-phosphoethanolamine + H+ + Octadecanoate (n-C18:0)  (cytosol)

41. Lysophospholipase L2 (2-acylglycerophosphoglycerol, n-C16:1) (LPLIPAL2G161)
   2-Acyl-sn-glycero-3-phosphoglycerol (n-C16:1) + H2O → Glycerophosphoglycerol + H+ + Hexadecenoate (n-C16:1)  (cytosol)

42. Glycerophosphodiester phosphodiesterase (Glycerophosphoglycerol) (GPDDA4), EC 3.1.4.46
   Glycerophosphoglycerol + H2O → Glycerol + Glycerol 3-phosphate + H+  (cytosol)
   Genes: WP_025755150.1

43. 2-acyl-glycerophospho-ethanolamine acyltransferase (n-C16:1) (2AGPEAT161)
   2-Acyl-sn-glycero-3-phosphoethanolamine (n-C16:1) + ATP + Hexadecenoate (n-C16:1) → AMP + Phosphatidylethanolamine (dihexadec-9enoyl, n-C16:1) + Diphosphate  (cytosol)

44. Phosphatidylglycerol phosphate phosphatase (periplasm, n-C16:1) (PGPP161pp), EC 3.1.3.27
   H2O + Phosphatidylglycerophosphate (dihexadec-9-enoyl, n-C16:1) → Phosphatidylglycerol (dihexadec-9-enoyl, n-C16:1) + Phosphate  (periplasm)

45. Phospholipase A1 (phosphatidylglycerol, n-C16:1) (periplasm) (PLIPA1G161pp)
   H2O + Phosphatidylglycerol (dihexadec-9-enoyl, n-C16:1) → 2-Acyl-sn-glycero-3-phosphoglycerol (n-C16:1) + H+ + Hexadecenoate (n-C16:1)  (periplasm)

46. Phospholipase A1 (phosphatidate, n-C18:1) (periplasm) (PLIPA1A181pp)
   H2O + 1,2-dioctadec-11-enoyl-sn-glycerol 3-phosphate → 2-octadec-11-enoyl-sn-glycerol 3-phosphate + Octadecenoate (n-C18:1)  (periplasm)

47. Phospholipase A1 (phosphatidylethanolamine, n-C12:0) (periplasm) (PLIPA1E120pp)
   H2O + Phosphatidylethanolamine (didodecanoyl, n-C12:0) → 2-Acyl-sn-glycero-3-phosphoethanolamine (n-C12:0) + Dodecanoate (n-C12:0) + H+  (periplasm)

48. Phospholipase A1 (phosphatidylethanolamine, n-C14:0) (periplasm) (PLIPA1E140pp)
   H2O + Phosphatidylethanolamine (ditetradecanoyl, n-C14:0) → 2-Acyl-sn-glycero-3-phosphoethanolamine (n-C14:0) + H+ + Tetradecanoate (n-C14:0)  (periplasm)

49. Phospholipase A1 (phosphatidylethanolamine, n-C14:1) (periplasm) (PLIPA1E141pp)
   H2O + Phosphatidylethanolamine (ditetradec-7-enoyl, n-C14:1) → 2-Acyl-sn-glycero-3-phosphoethanolamine (n-C14:1) + H+ + Tetradecenoate (n-C14:1)  (periplasm)

50. Phospholipase A1 (phosphatidylethanolamine, n-C16:0) (periplasm) (PLIPA1E160pp), EC 3.1.1.32
   H2O + Phosphatidylethanolamine (dihexadecanoyl, n-C16:0) → 2-Acyl-sn-glycero-3-phosphoethanolamine (n-C16:0) + H+ + Hexadecanoate (n-C16:0)  (periplasm)

51. Phospholipase A1 (phosphatidylethanolamine, n-C16:1) (periplasm) (PLIPA1E161pp)
   H2O + Phosphatidylethanolamine (dihexadec-9enoyl, n-C16:1) → 2-Acyl-sn-glycero-3-phosphoethanolamine (n-C16:1) + H+ + Hexadecenoate (n-C16:1)  (periplasm)

52. Phospholipase A1 (phosphatidylethanolamine, n-C18:0) (periplasm) (PLIPA1E180pp), EC 3.1.1.32
   H2O + Phosphatidylethanolamine (dioctadecanoyl, n-C18:0) → 2-Acyl-sn-glycero-3-phosphoethanolamine (n-C18:0) + H+ + Octadecanoate (n-C18:0)  (periplasm)

53. Phospholipase A1 (phosphatidylglycerol, n-C14:1) (periplasm) (PLIPA1G141pp)
   H2O + Phosphatidylglycerol (ditetradec-7-enoyl, n-C14:1) → 2-Acyl-sn-glycero-3-phosphoglycerol (n-C14:1) + H+ + Tetradecenoate (n-C14:1)  (periplasm)

54. Sulfite reductase (SO3R)
   5 H+ + 3 NADH + Sulfite → 3 H2O + Hydrogen sulfide + 3 NAD+  (cytosol)